Protein biosynthesis > ribosome biogenesis > small ribosomal subunit (SSU) > SSU proteome > component RPS27
Digitaria exilis, MapMan bin assignment (PLAZA 5.0)

Identifier: 17.1.3.1.28
Parent bin: Protein biosynthesis > ribosome biogenesis > small ribosomal subunit (SSU) > SSU proteome

Genes assigned to this bin (6):
- Dexi7B01G0006120
- Dexi1B01G0013220
- Dexi1A01G0014010
- Dexi7A01G0005220
- Dexi7A01G0003140
- Dexi7B01G0003950
